One subsystem of AGORA2 Mycobacterium abscessus subsp bolletii BD, a genome-scale metabolic model of Mycobacterium abscessus subsp bolletii BD, version 2.01: 7 reactions and 5 genes.
Reactions are grouped by the subsystem they have in other AGORA2 strains.

1. 8-amino-7-oxononanoate synthase, EC 2.3.1.47
   L-alanine + proton + Pimeloyl-CoA ⇌ 8-Amino-7-oxononanoate + Carbon dioxide + Coenzyme A  (cytoplasm)

2. adenosylmethionine-8-amino-7-oxononanoate transaminase, EC 2.6.1.62
   8-Amino-7-oxononanoate + S-Adenosyl-L-methionine ⇌ S-Adenosyl-4-methylthio-2-oxobutanoate + 7,8-Diaminononanoate  (cytoplasm)
   Genes: 1091046.3.2534.peg

3. dethiobiotin synthase, EC 6.3.3.3
   ATP + Carbon dioxide + 7,8-Diaminononanoate → ADP + Dethiobiotin + 3 proton + hydrogenphosphate  (cytoplasm)
   Genes: 1091046.3.2532.peg

4. Biotin synthase, EC 2.8.1.6
   S-Adenosyl-L-methionine + Dethiobiotin + Sulfur → Biotin + 5-Deoxyadenosine + proton + L-methionine  (cytoplasm)
   Genes: 1091046.3.2530.peg

5. Biotin sulfoxide reductase, EC 1.-.-.-
   d-biotin d-sulfoxide + proton + Nicotinamide adenine dinucleotide - reduced → Biotin + Water + Nicotinamide adenine dinucleotide  (cytoplasm)
   Genes: Mycobacterium_abscessus_subsp_bolletii_BD__.RAST.CDS.2943

6. Biotin sulfoxide reductase, EC 1.-.-.-
   d-biotin d-sulfoxide + proton + Nicotinamide adenine dinucleotide phosphate - reduced → Biotin + Water + Nicotinamide adenine dinucleotide phosphate  (cytoplasm)
   Genes: Mycobacterium_abscessus_subsp_bolletii_BD__.RAST.CDS.2943

7. biotin-carboxyl-carrier-protein:carbon-dioxide ligase (ADP-forming), EC 6.3.4.14
   Holocarboxylase (biotin covalent bound to Lys residue of apoC) + ATP + Bicarbonate ⇌ ADP + Carboxybiotin-carboxyl-carrier protein + proton + hydrogenphosphate  (cytoplasm)
   Genes: Mycobacterium_abscessus_subsp_bolletii_BD__.RAST.CDS.3694 and unknown gene and Mycobacterium_abscessus_subsp_bolletii_BD__.RAST.CDS.3694 and unknown gene

Genes: 1091046.3.2534.peg, Mycobacterium_abscessus_subsp_bolletii_BD__.RAST.CDS.2943, Mycobacterium_abscessus_subsp_bolletii_BD__.RAST.CDS.3694, 1091046.3.2530.peg, 1091046.3.2532.peg

Subsystem: Biotin metabolism